Organism: Zostera marina
Source: MapMan bin assignment (PLAZA 5.0)

Genes assigned to this bin (4):
Zosma03g02850 Zosma05g11640 Zosma02g04930 Zosma01g42330

MapMan bin: Protein modification > phosphorylation > CAMK protein kinase superfamily > SNF1-related protein kinase (SnRK2)
Identifier: 18.4.5.2
Parent bin: Protein modification > phosphorylation > CAMK protein kinase superfamily
